Organism: Solanum lycopersicum

Ligands in cell-cell communication lists:
- SlMMP1: listed by PlantPhoneDB; from orthologs
- SlMMP2: listed by PlantPhoneDB; from orthologs

Receptor: K4BK30